L-cysteine biosynthesis in Roseivivax isoporae LMG 25204

Class: Amino-acid biosynthesis. Proteins placed by automatic annotation (unreviewed entries).

Sub-pathway: L-cysteine from L-serine
Step 1 of 2: serine O-acetyltransferase (EC 2.3.1.30). Genes: RISW2_09075 (X7F847)
  L-serine + acetyl-CoA = O-acetyl-L-serine + CoA [RHEA:24560]
